EMBL GEMs Mycoplasma felis ATCC 23391: Cell Envelope Biosynthesis
Organism: Mycoplasma felis ATCC 23391
15 reactions.
The model file names no subsystems; reactions are grouped by the subsystem or pathway that their identifiers have in BiGG, VMH, KEGG or MetaCyc, so a group may be only a fragment of its pathway.

- R-3-hydroxypalmitoyl-[acyl-carrier protein] => H2O + Trans-Hexadec-2-enoyl-[acyl-carrier protein] in the cytosol. 3-hydroxyacyl-[acyl-carrier-protein] dehydratase (n-C16:0) (EC 4.2.1.59), no gene assigned.
- H+ + NADPH + Trans-Hexadec-2-enoyl-[acyl-carrier protein] => NADP+ + Palmitoyl-ACP (n-C16:0ACP) in the cytosol. Enoyl-[acyl-carrier-protein] reductase (NADPH) (n-C16:0) (EC 1.3.1.10), no gene assigned.
- Acyl carrier protein + ATP + Hexadecanoate (n-C16:0) => AMP + Palmitoyl-ACP (n-C16:0ACP) + Diphosphate in the cytosol. Acyl-[acyl-carrier-protein] synthetase  (n-C16:0) (EC 6.2.1.20), no gene assigned.
- Acyl carrier protein + ATP + Octadecenoate (n-C18:1) => AMP + Cis-octadec-11-enoyl-[acyl-carrier protein] (n-C18:1) + Diphosphate in the cytosol. Acyl-[acyl-carrier-protein] synthetase  (n-C18:1), no gene assigned.
- Acyl carrier protein + ATP + Octadecanoate (n-C18:0) => AMP + Octadecanoyl-ACP (n-C18:0ACP) + Diphosphate in the cytosol. Acyl-[acyl-carrier-protein] synthetase  (n-C18:0) (EC 6.2.1.20), no gene assigned.
- Acyl carrier protein + ATP + Dodecanoate (n-C12:0) => AMP + Dodecanoyl-ACP (n-C12:0ACP) + Diphosphate in the cytosol. Acyl-[acyl-carrier-protein] synthetase  (n-C12:0) (EC 6.2.1.), no gene assigned.
- H2O + Tetradecanoyl-CoA (n-C14:0CoA) => CoA + H+ + Tetradecanoate (n-C14:0) in the cytosol. Fatty-acid-CoA thioesterase (tetradecanoate) (EC 3.1.2.2), no gene assigned.
- Acyl carrier protein + ATP + Tetradecanoate (n-C14:0) => AMP + Myristoyl-ACP (n-C14:0ACP) + Diphosphate in the cytosol. Acyl-[acyl-carrier-protein] synthetase (n-C14:0) (EC 6.2.1.20), no gene assigned.
- ATP [cytosol] + CoA [cytosol] + H+ [periplasm] + Tetradecenoate (n-C14:1) [periplasm] => AMP [cytosol] + H+ [cytosol] + Diphosphate [cytosol] + Tetradecenoyl-CoA (n-C14:1CoA) [cytosol]. Fatty-acid-CoA ligase (tetradecenoate transport via vectoral Co-A coupling), no gene assigned.
- H2O + Tetradecenoyl-CoA (n-C14:1CoA) => CoA + H+ + Tetradecenoate (n-C14:1) in the cytosol. Fatty-acid-CoA thioesterase (tetradecenoate), no gene assigned.
- ATP [cytosol] + CoA [cytosol] + H+ [periplasm] + Hexadecanoate (n-C16:0) [periplasm] => AMP [cytosol] + H+ [cytosol] + Palmitoyl-CoA (n-C16:0CoA) [cytosol] + Diphosphate [cytosol]. Fatty-acid-CoA ligase (hexadecanoate transport via vectoral Co-A coupling), no gene assigned.
- ATP [cytosol] + CoA [cytosol] + H+ [periplasm] + Hexadecenoate (n-C16:1) [periplasm] => AMP [cytosol] + H+ [cytosol] + Hexadecenoyl-CoA (n-C16:1CoA) [cytosol] + Diphosphate [cytosol]. Fatty-acid-CoA ligase (hexadecenoate transport via vectoral Co-A coupling), no gene assigned.
- H2O + Hexadecenoyl-CoA (n-C16:1CoA) => CoA + H+ + Hexadecenoate (n-C16:1) in the cytosol. Fatty-acid-CoA thioesterase (hexadecenoate), no gene assigned.
- Acyl carrier protein + ATP + Hexadecenoate (n-C16:1) => AMP + Cis-hexadec-9-enoyl-[acyl-carrier protein] (n-C16:1) + Diphosphate in the cytosol. Acyl-[acyl-carrier-protein] synthetase  (n-C16:1), no gene assigned.
- Undecaprenyl-diphospho-N-acetylmuramoyl-(N-acetylglucosamine)-L-ala-D-glu-meso-2,6-diaminopimeloyl-D-ala-D-ala [cytosol] <=> Undecaprenyl-diphospho-N-acetylmuramoyl-(N-acetylglucosamine)-L-ala-D-glu-meso-2,6-diaminopimeloyl-D-ala-D-ala [extracellular space]. PBP substrate translocator, no gene assigned.